Organism: Synechococcus elongatus PCC 7942 = FACHB-805. Proteins placed by automatic annotation (unreviewed entries).

Sub-pathway: cob(II)yrinate a,c-diamide from sirohydrochlorin (anaerobic route)
Step 10 of 10: cobyrinate a,c-diamide synthase (glutamine-hydrolyzing) (EC 6.3.5.11). Genes: cbiA (Synpcc7942_1855, Q31M34)
  cob(II)yrinate + 2 L-glutamine + 2 ATP + 2 H2O = cob(II)yrinate a,c diamide + 2 L-glutamate + 2 ADP + 2 phosphate + 2 H(+) [RHEA:26289]

Sub-pathway: adenosylcobalamin from cob(II)yrinate a,c-diamide
Step 5 of 7: adenosylcobinamide-phosphate guanylyltransferase (EC 2.7.7.62); adenosylcobinamide kinase (EC 2.7.1.156). Genes: Synpcc7942_0990 (Q31PJ9)
  adenosylcob(III)inamide phosphate + GTP + H(+) = adenosylcob(III)inamide-GDP + diphosphate [RHEA:22712]
  adenosylcob(III)inamide + GTP = adenosylcob(III)inamide phosphate + GDP + H(+) [RHEA:15765]
  adenosylcob(III)inamide + ATP = adenosylcob(III)inamide phosphate + ADP + H(+) [RHEA:15769]

Not placed at a step:
Member: threonine-phosphate decarboxylase (EC 4.1.1.81). Genes: Synpcc7942_1109 (Q31P80)
  O-phospho-L-threonine + H(+) = (R)-1-aminopropan-2-yl phosphate + CO2 [RHEA:11492]
Other members. Genes: Synpcc7942_1854 (Q31M35), Synpcc7942_1853 (Q31M36), Synpcc7942_1852 (Q31M37), Synpcc7942_1850 (Q31M39), cobD (Synpcc7942_1441, Q31N98), Synpcc7942_1229 (Q31NW0), Synpcc7942_0706 (Q31QD1), Synpcc7942_0021 (Q31SB6)

Pathway: adenosylcobalamin biosynthesis (cofactor biosynthesis) in Synechococcus elongatus PCC 7942 = FACHB-805.
